Phosphatidylglycerol biosynthesis in Peptoniphilus faecalis

Class: Phospholipid metabolism. Proteins placed by automatic annotation (unreviewed entries).

Sub-pathway: phosphatidylglycerol from CDP-diacylglycerol
Step 1 of 2: CDP-diacylglycerol--glycerol-3-phosphate 1-phosphatidyltransferase (EC 2.7.8.5). Genes: BIV18_00845 (A0A1U7LXP3)
  a CDP-1,2-diacyl-sn-glycerol + sn-glycerol 3-phosphate = a 1,2-diacyl-sn-glycero-3-phospho-(1'-sn-glycero-3'-phosphate) + CMP + H(+) [RHEA:12593]
